RNA processing > organelle machinery > RNA modification > rRNA methylation
Trochodendron aralioides, MapMan bin assignment (PLAZA 5.0)

Identifier: 16.11.3.2
Parent bin: RNA processing > organelle machinery > RNA modification
Child terms with annotated genes: RNA processing > organelle machinery > RNA modification > rRNA methylation > rRNA methyltransferase (CMAL) (1)

RNA processing > organelle machinery > RNA modification > rRNA methylation > rRNA methyltransferase (CMAL) (1):
TAR383G0625
